Alternate Carbon Metabolism in Pantoea stewartii
Subsystem of Pantoea.stewartii_2_model (LanCong07/maize), a genome-scale metabolic model of Pantoea stewartii. It holds 8 reactions and 3 genes.
The model file names no subsystems; reactions are grouped by the subsystem or pathway that their identifiers have in BiGG, VMH, KEGG or MetaCyc, so a group may be only a fragment of its pathway.

1. D(-)-tartrate dehydratase, EC 4.2.1.81
   D-tartrate => H2O + Oxaloacetate  (cytosol)
   Genes: bin2_fa_33
   Rhea 18289, 18290; KEGG R00340; MetaNetX MNXR97802

2. A-galactosidase (melibiose), EC 3.2.1.22
   H2O + Melibiose => D-Galactose + D-Glucose  (cytosol)
   Genes: bin2_fa_28
   MetaNetX MNXR138470

3. B-galactosidase, EC 3.2.1.108, 3.2.1.23
   H2O + Lactose => D-Galactose + D-Glucose  (cytosol)
   Genes: bin2_fa_10
   Rhea 10076, 10077; KEGG R01100, R06114; MetaNetX MNXR101000

4. Maltodextrin glucosidase (maltoheptaose), EC 3.2.1.20
   H2O + Maltoheptaose => D-Glucose + Maltohexaose  (cytosol)
   Genes: bin2_fa_28
   MetaNetX MNXR101623

5. Maltodextrin glucosidase (maltohexaose), EC 3.2.1.20
   H2O + Maltohexaose => D-Glucose + Maltopentaose  (cytosol)
   Genes: bin2_fa_28
   MetaNetX MNXR101622

6. Maltodextrin glucosidase (maltopentaose), EC 3.2.1.20, 3.2.1.74
   H2O + Maltopentaose => D-Glucose + Maltotetraose  (cytosol)
   Genes: bin2_fa_28
   MetaNetX MNXR101621

7. Maltodextrin glucosidase (maltotetraose)
   H2O + Maltotetraose => D-Glucose + Maltotriose  (cytosol)
   Genes: bin2_fa_28
   MetaNetX MNXR101620

8. Maltodextrin glucosidase (maltotriose), EC 3.2.1.20
   H2O + Maltotriose => D-Glucose + Maltose  (cytosol)
   Genes: bin2_fa_28
   MetaNetX MNXR101619